A KEGG organism pathway
Organism: Remersonia thermophila (Eukaryotes > Fungi > Ascomycetes > Sordariomycetes)
Derived from the reference map by orthology, which does not show that the pathway is active here.

Reactions:
  L-Glutamate => L-Glutamyl 5-phosphate. ATP + L-Glutamate <=> ADP + L-Glutamyl 5-phosphate (R00239, EC 2.7.2.11). Catalysed by glutamate 5-kinase: VTJ83DRAFT_2654 (98123592).
  L-Glutamyl 5-phosphate => L-Glutamate 5-semialdehyde. L-Glutamate 5-semialdehyde + Orthophosphate + NADP+ <=> L-Glutamyl 5-phosphate + NADPH + H+ (R03313, EC 1.2.1.41). Catalysed by glutamate-5-semialdehyde dehydrogenase: VTJ83DRAFT_7211 (98128653).

The pathway described above: Carbapenem biosynthesis - Remersonia thermophila
KEGG pathway rthe00332
Class: Metabolism > Biosynthesis of other secondary metabolites

Carbapenems are broad-spectrum beta-lactam antibiotics, which are often considered as the antibiotics of last resort. A naturally occurring carbapenem, thienamycin, was first discovered in Streptomyces cattleya. This diagram shows how a simple carbapenem, carbapenem-3-carboxylate, is synthesized from malonyl-CoA and pyrroline-5-carboxylate. For structurally complex carbapenems, such as thienamycin, olivanic acid, epi-thienamycin and carbapenems of the OA-6129 group, uncertainty remains about the mechanism and timing for the inversion of the C-5 carbapenam bridgehead, the desaturation of the C-2/C-3 bond and the attachment of the C-2 and C-6 side chains.
